A KEGG organism pathway
Organism: Mycolicibacterium celeriflavum (Prokaryotes > Bacteria > Actinomycetota > Mycolicibacterium)
Projected from a reference pathway through KEGG orthologs, so not all of it need apply to this organism.
Only part of this genome's gene assignments is listed here.

Reaction sequence 1
1) Propanoyl-CoA => (S)-Methylmalonyl-CoA. ATP + Propanoyl-CoA + HCO3- <=> ADP + Orthophosphate + (S)-Methylmalonyl-CoA (R01859, EC 6.4.1.3). Catalysed by acetyl-CoA/propionyl-CoA/long-chain acyl-CoA carboxylase, biotin carboxylase, biotin carboxyl carrier protein: MCEL_20540; acetyl-CoA/propionyl-CoA carboxylase carboxyl transferase subunit: accD6 (MCEL_03170); propionyl-CoA/long-chain acyl-CoA carboxylase carboxyl transferase subunit: MCEL_20490; acyl-CoA carboxylase epsilon subunit: MCEL_20500.
2) (S)-Methylmalonyl-CoA <=> (R)-Methylmalonyl-CoA. (R)-Methylmalonyl-CoA <=> (S)-Methylmalonyl-CoA (R02765, EC 5.1.99.1). Catalysed by methylmalonyl-CoA/ethylmalonyl-CoA epimerase: MCEL_03730, mce (MCEL_46850).
3) (R)-Methylmalonyl-CoA <=> Succinyl-CoA (R00833, EC 5.4.99.2). Catalysed by methylmalonyl-CoA mutase: MCEL_10820, mutA (MCEL_10830); methylmalonyl-CoA mutase, N-terminal domain: MCEL_47350; methylmalonyl-CoA mutase, C-terminal domain: MCEL_47360.

Reaction sequence 2 (genes listed for only part of it)
1) L-Leucine <=> 4-Methyl-2-oxopentanoate. L-Leucine + 2-Oxoglutarate <=> 4-Methyl-2-oxopentanoate + L-Glutamate (R01090, EC 2.6.1.42). Catalysed by branched-chain amino acid aminotransferase: ilvE (MCEL_03950).
2) 4-Methyl-2-oxopentanoate + Enzyme N6-(lipoyl)lysine => [Dihydrolipoyllysine-residue (2-methylpropanoyl)transferase] S-(3-methylbutanoyl)dihydrolipoyllysine. 4-Methyl-2-oxopentanoate + Thiamin diphosphate <=> 3-Methyl-1-hydroxybutyl-ThPP + CO2 (R07601, EC 1.2.4.4). Catalysed by 2-oxoisovalerate dehydrogenase E1 component subunit alpha: MCEL_01240; 2-oxoisovalerate dehydrogenase E1 component subunit beta: MCEL_01250. Then: 3-Methyl-1-hydroxybutyl-ThPP + Enzyme N6-(lipoyl)lysine <=> [Dihydrolipoyllysine-residue (2-methylpropanoyl)transferase] S-(3-methylbutanoyl)dihydrolipoyllysine + Thiamin diphosphate (R07602, EC 1.2.4.4). Catalysed by 2-oxoisovalerate dehydrogenase E1 component subunit alpha: MCEL_01240; 2-oxoisovalerate dehydrogenase E1 component subunit beta: MCEL_01250.
3) [Dihydrolipoyllysine-residue (2-methylpropanoyl)transferase] S-(3-methylbutanoyl)dihydrolipoyllysine => 3-Methylbutanoyl-CoA + Enzyme N6-(dihydrolipoyl)lysine. 3-Methylbutanoyl-CoA + Enzyme N6-(dihydrolipoyl)lysine <=> CoA + [Dihydrolipoyllysine-residue (2-methylpropanoyl)transferase] S-(3-methylbutanoyl)dihydrolipoyllysine (R04097, EC 2.3.1.168). Catalysed by 2-oxoisovalerate dehydrogenase E2 component (dihydrolipoyl transacylase): MCEL_01260.
4) Enzyme N6-(dihydrolipoyl)lysine => Enzyme N6-(lipoyl)lysine. Enzyme N6-(dihydrolipoyl)lysine + NAD+ <=> Enzyme N6-(lipoyl)lysine + NADH + H+ (R07618, EC 1.8.1.4). Catalysed by dihydrolipoyl dehydrogenase: lpdC (MCEL_27440).
5) From the product of step 3: 3-Methylbutanoyl-CoA => 3-Methylcrotonyl-CoA. 3-Methylbutanoyl-CoA + FAD <=> 3-Methylcrotonyl-CoA + FADH2 (R04095, EC 1.3.8.7). Catalysed by acyl-CoA dehydrogenase: MCEL_00200, MCEL_02930, MCEL_05970, MCEL_12530, MCEL_19000, MCEL_19110, MCEL_32810, MCEL_32970, MCEL_36170, MCEL_42320, MCEL_47950, MCEL_48000, MCEL_48050, MCEL_48540.
6) 3-Methylcrotonyl-CoA => 3-Methylglutaconyl-CoA. ATP + 3-Methylcrotonyl-CoA + HCO3- <=> ADP + Orthophosphate + 3-Methylglutaconyl-CoA (R04138, EC 6.4.1.4). Catalysed by 3-methylcrotonyl-CoA carboxylase alpha subunit: MCEL_01200; 3-methylcrotonyl-CoA carboxylase beta subunit: MCEL_01190.
7) 3-Methylglutaconyl-CoA <=> (S)-3-Hydroxy-3-methylglutaryl-CoA. Reaction R02085.
8) (S)-3-Hydroxy-3-methylglutaryl-CoA => Acetoacetate. (S)-3-Hydroxy-3-methylglutaryl-CoA <=> Acetyl-CoA + Acetoacetate (R01360, EC 4.1.3.4). Catalysed by hydroxymethylglutaryl-CoA lyase: MCEL_19090.

Further reactions
3-Methyl-2-oxobutanoic acid + Thiamin diphosphate => 2-Methyl-1-hydroxypropyl-ThPP. 3-Methyl-2-oxobutanoic acid + Thiamin diphosphate <=> 2-Methyl-1-hydroxypropyl-ThPP + CO2 (R07599, EC 1.2.4.4). Catalysed by 2-oxoisovalerate dehydrogenase E1 component subunit alpha: MCEL_01240; 2-oxoisovalerate dehydrogenase E1 component subunit beta: MCEL_01250.
2-Methyl-1-hydroxypropyl-ThPP + Enzyme N6-(lipoyl)lysine <=> [Dihydrolipoyllysine-residue (2-methylpropanoyl)transferase] S-(2-methylpropanoyl)dihydrolipoyllysine + Thiamin diphosphate (R07600, EC 1.2.4.4). Catalysed by 2-oxoisovalerate dehydrogenase E1 component subunit alpha: MCEL_01240; 2-oxoisovalerate dehydrogenase E1 component subunit beta: MCEL_01250.
(S)-3-Methyl-2-oxopentanoic acid + Thiamin diphosphate => 2-Methyl-1-hydroxybutyl-ThPP. (S)-3-Methyl-2-oxopentanoic acid + Thiamin diphosphate <=> 2-Methyl-1-hydroxybutyl-ThPP + CO2 (R07603, EC 1.2.4.4). Catalysed by 2-oxoisovalerate dehydrogenase E1 component subunit alpha: MCEL_01240; 2-oxoisovalerate dehydrogenase E1 component subunit beta: MCEL_01250.
Enzyme N6-(lipoyl)lysine + 2-Methyl-1-hydroxybutyl-ThPP => [Dihydrolipoyllysine-residue (2-methylpropanoyl)transferase] S-(2-methylbutanoyl)dihydrolipoyllysine + Thiamin diphosphate. 2-Methyl-1-hydroxybutyl-ThPP + Enzyme N6-(lipoyl)lysine <=> [Dihydrolipoyllysine-residue (2-methylpropanoyl)transferase] S-(2-methylbutanoyl)dihydrolipoyllysine + Thiamin diphosphate (R07604, EC 1.2.4.4). Catalysed by 2-oxoisovalerate dehydrogenase E1 component subunit alpha: MCEL_01240; 2-oxoisovalerate dehydrogenase E1 component subunit beta: MCEL_01250.
[Dihydrolipoyllysine-residue (2-methylpropanoyl)transferase] S-(2-methylbutanoyl)dihydrolipoyllysine => (S)-2-Methylbutanoyl-CoA + Enzyme N6-(dihydrolipoyl)lysine. (S)-2-Methylbutanoyl-CoA + Enzyme N6-(dihydrolipoyl)lysine <=> CoA + [Dihydrolipoyllysine-residue (2-methylpropanoyl)transferase] S-(2-methylbutanoyl)dihydrolipoyllysine (R03174, EC 2.3.1.168). Catalysed by 2-oxoisovalerate dehydrogenase E2 component (dihydrolipoyl transacylase): MCEL_01260.
(S)-2-Methylbutanoyl-CoA => 2-Methylbut-2-enoyl-CoA. (S)-2-Methylbutanoyl-CoA + Acceptor <=> 2-Methylbut-2-enoyl-CoA + Reduced acceptor (R03172, EC 1.3.8.5, 1.3.8.7). Catalysed by acyl-CoA dehydrogenase: MCEL_00200, MCEL_02930, MCEL_05970, MCEL_12530, MCEL_19000, MCEL_19110, MCEL_32810, MCEL_32970, MCEL_36170, MCEL_42320, MCEL_47950, MCEL_48000, MCEL_48050, MCEL_48540; short-chain 2-methylacyl-CoA dehydrogenase: MCEL_01210.
2-Methylbut-2-enoyl-CoA => (2S,3S)-3-Hydroxy-2-methylbutanoyl-CoA. (2S,3S)-3-Hydroxy-2-methylbutanoyl-CoA <=> 2-Methylbut-2-enoyl-CoA + H2O (R04204, EC 4.2.1.17). Catalysed by enoyl-CoA hydratase: MCEL_01280, MCEL_11030, echA17 (MCEL_17000), MCEL_43600; 3-hydroxyacyl-CoA dehydrogenase / enoyl-CoA hydratase / 3-hydroxybutyryl-CoA epimerase: MCEL_40180.
(2S,3S)-3-Hydroxy-2-methylbutanoyl-CoA <=> 2-Methylacetoacetyl-CoA. (2S,3S)-3-Hydroxy-2-methylbutanoyl-CoA + NAD+ <=> 2-Methylacetoacetyl-CoA + NADH + H+ (R04203, EC 1.1.1.35). Catalysed by 3-hydroxyacyl-CoA dehydrogenase / enoyl-CoA hydratase / 3-hydroxybutyryl-CoA epimerase: MCEL_40180.
2-Methylacetoacetyl-CoA => Propanoyl-CoA + Acetyl-CoA. Propanoyl-CoA + Acetyl-CoA <=> CoA + 2-Methylacetoacetyl-CoA (R00927, EC 2.3.1.16). Catalysed by acetyl-CoA acyltransferase: fadA6 (MCEL_37970), fadA5 (MCEL_38090), MCEL_12100, ltp1 (MCEL_43510), MCEL_44560, MCEL_47990.
Acetyl-CoA <=> Acetoacetyl-CoA. 2 Acetyl-CoA <=> CoA + Acetoacetyl-CoA (R00238, EC 2.3.1.16, 2.3.1.9). Catalysed by acetyl-CoA C-acetyltransferase: MCEL_00350, MCEL_07880, MCEL_17660, MCEL_17790, MCEL_17910, MCEL_29830, MCEL_36070, fadA6, fadA5, MCEL_38460, MCEL_40170, MCEL_42130, MCEL_43700, MCEL_46860, atoB (MCEL_47460); acetyl-CoA acyltransferase: fadA6, fadA5, MCEL_12100, ltp1, MCEL_44560, MCEL_47990.
Acetyl-CoA + Acetoacetyl-CoA => (S)-3-Hydroxy-3-methylglutaryl-CoA. (S)-3-Hydroxy-3-methylglutaryl-CoA + CoA <=> Acetyl-CoA + H2O + Acetoacetyl-CoA (R01978, EC 2.3.3.10). Catalysed by hydroxymethylglutaryl-CoA synthase: MCEL_00340.
[Dihydrolipoyllysine-residue (2-methylpropanoyl)transferase] S-(2-methylpropanoyl)dihydrolipoyllysine => 2-Methylpropanoyl-CoA + Enzyme N6-(dihydrolipoyl)lysine. 2-Methylpropanoyl-CoA + Enzyme N6-(dihydrolipoyl)lysine <=> CoA + [Dihydrolipoyllysine-residue (2-methylpropanoyl)transferase] S-(2-methylpropanoyl)dihydrolipoyllysine (R02662, EC 2.3.1.168). Catalysed by 2-oxoisovalerate dehydrogenase E2 component (dihydrolipoyl transacylase): MCEL_01260.
2-Methylpropanoyl-CoA => 2-Methylprop-2-enoyl-CoA. 2-Methylpropanoyl-CoA + Acceptor <=> 2-Methylprop-2-enoyl-CoA + Reduced acceptor (R02661, EC 1.3.8.5, 1.3.8.7). Catalysed by acyl-CoA dehydrogenase: MCEL_00200, MCEL_02930, MCEL_05970, MCEL_12530, MCEL_19000, MCEL_19110, MCEL_32810, MCEL_32970, MCEL_36170, MCEL_42320, MCEL_47950, MCEL_48000, MCEL_48050, MCEL_48540; short-chain 2-methylacyl-CoA dehydrogenase: MCEL_01210.
2-Methylprop-2-enoyl-CoA => (S)-3-Hydroxyisobutyryl-CoA. 2-Methylprop-2-enoyl-CoA + H2O <=> (S)-3-Hydroxyisobutyryl-CoA (R04224, EC 4.2.1.17). Catalysed by enoyl-CoA hydratase: MCEL_01280, MCEL_11030, echA17, MCEL_43600; 3-hydroxyacyl-CoA dehydrogenase / enoyl-CoA hydratase / 3-hydroxybutyryl-CoA epimerase: MCEL_40180.
(S)-3-Hydroxyisobutyrate <=> (S)-Methylmalonate semialdehyde. (S)-3-Hydroxyisobutyrate + NAD+ <=> (S)-Methylmalonate semialdehyde + NADH + H+ (R05066, EC 1.1.1.31). Catalysed by 3-hydroxyisobutyrate dehydrogenase: mmsB (MCEL_22620).
(S)-Methylmalonate semialdehyde => Methylmalonate. (S)-Methylmalonate semialdehyde + NAD+ + H2O <=> Methylmalonate + NADH + H+ (R03869, EC 1.2.1.3). Catalysed by aldehyde dehydrogenase (NAD+): MCEL_00320, MCEL_08730, MCEL_15060, MCEL_15700, MCEL_17630, MCEL_30000, MCEL_32900, MCEL_39210, MCEL_41520.
3-Methylcrotonyl-CoA <=> 3-Hydroxyisovaleryl-CoA. 3-Hydroxyisovaleryl-CoA <=> 3-Methylcrotonyl-CoA + H2O (R04137, EC 4.2.1.17). Catalysed by enoyl-CoA hydratase: MCEL_01280, MCEL_11030, echA17, MCEL_43600; 3-hydroxyacyl-CoA dehydrogenase / enoyl-CoA hydratase / 3-hydroxybutyryl-CoA epimerase: MCEL_40180.
Acetoacetate => Acetoacetyl-CoA. ATP + Acetoacetate + CoA <=> AMP + Diphosphate + Acetoacetyl-CoA (R01357, EC 6.2.1.16). Catalysed by acetoacetyl-CoA synthetase: MCEL_37800.
L-Valine <=> 3-Methyl-2-oxobutanoic acid. L-Valine + 2-Oxoglutarate <=> 3-Methyl-2-oxobutanoic acid + L-Glutamate (R01214, EC 2.6.1.42). Catalysed by branched-chain amino acid aminotransferase: ilvE.
2-Methyl-3-oxopropanoate => Propanoyl-CoA. 2-Methyl-3-oxopropanoate + CoA + NAD+ <=> Propanoyl-CoA + CO2 + NADH + H+ (R00922, EC 1.2.1.27). Catalysed by malonate-semialdehyde dehydrogenase (acetylating) / methylmalonate-semialdehyde dehydrogenase: mmsA (MCEL_22600).
L-Isoleucine <=> (S)-3-Methyl-2-oxopentanoic acid. L-Isoleucine + 2-Oxoglutarate <=> (S)-3-Methyl-2-oxopentanoic acid + L-Glutamate (R02199, EC 2.6.1.42). Catalysed by branched-chain amino acid aminotransferase: ilvE.

This pathway is Valine, leucine and isoleucine degradation - Mycolicibacterium celeriflavum.
KEGG pathway mcee00280
Class: Metabolism > Amino acid metabolism

Modules complete in this genome
Propanoyl-CoA metabolism, propanoyl-CoA => succinyl-CoA (M00741)
